Organism: Ellagibacter isourolithinifaciens. Proteins placed by automatic annotation (unreviewed entries).

Sub-pathway: 7,8-dihydrofolate from 2-amino-4-hydroxy-6-hydroxymethyl-7,8-dihydropteridine diphosphate and 4-aminobenzoate
Step 1 of 2: dihydropteroate synthase (EC 2.5.1.15); 2-amino-4-hydroxy-6-hydroxymethyldihydropteridine diphosphokinase (EC 2.7.6.3). Genes: folP (F8C90_08160, A0A6N6NKF0)
  (7,8-dihydropterin-6-yl)methyl diphosphate + 4-aminobenzoate = 7,8-dihydropteroate + diphosphate [RHEA:19949]
  6-hydroxymethyl-7,8-dihydropterin + ATP = (7,8-dihydropterin-6-yl)methyl diphosphate + AMP + H(+) [RHEA:11412]

Pathway: tetrahydrofolate biosynthesis (cofactor biosynthesis) in Ellagibacter isourolithinifaciens.
